L-tryptophan degradation via kynurenine pathway in Dictyobacter alpinus

Class: Amino-acid degradation. Proteins placed by automatic annotation (unreviewed entries).

Sub-pathway: L-kynurenine from L-tryptophan
Step 1 of 2: tryptophan 2,3-dioxygenase (EC 1.13.11.11). Genes: kynA (KDA_69900, A0A402BJJ6)
  L-tryptophan + O2 = N-formyl-L-kynurenine [RHEA:24536]
